A KEGG organism pathway
Organism: Glycine max (soybean) (Eukaryotes > Plants > Eudicots > Pea family)
Genes are placed on KEGG's reference pathway by orthology. The organism may not use every step.

Reaction sequence 1:
Step 1: Ethanolamine => Ethanolamine phosphate. ATP + Ethanolamine <=> ADP + Ethanolamine phosphate (R01468, EC 2.7.1.82). Catalysed by ethanolamine kinase: 100787742, 100793261; choline/ethanolamine kinase: 100799515, 100804928, 100815763, 547866, 547867, 547972.
Step 2: Ethanolamine phosphate => CDP-ethanolamine. CTP + Ethanolamine phosphate <=> Diphosphate + CDP-ethanolamine (R02038, EC 2.7.7.14). Catalysed by ethanolamine-phosphate cytidylyltransferase: 100775240, 100781961, 100796401, 100804449.
Step 3: CDP-ethanolamine => Phosphatidylethanolamine. CDP-ethanolamine + 1,2-Diacyl-sn-glycerol <=> CMP + Phosphatidylethanolamine (R02057, EC 2.7.8.1). Catalysed by ethanolaminephosphotransferase: 100782910, AAPT1 (732642).

Reaction sequence 2 (genes listed for only part of it):
Step 1: Choline => Choline phosphate. ATP + Choline <=> ADP + Choline phosphate (R01021, EC 2.7.1.32). Catalysed by choline/ethanolamine kinase: 100799515, 100804928, 100815763, 547866, 547867, 547972.
Step 2: Choline phosphate => CDP-choline. CTP + Choline phosphate <=> Diphosphate + CDP-choline (R01890, EC 2.7.7.15). Catalysed by choline-phosphate cytidylyltransferase: 100786249, 100790615, 100791886, 100803699, 100807840.
Step 3: CDP-choline => Phosphatidylcholine. Reaction R01321. No gene is listed for this step.

Reaction sequence 3 (genes listed for only part of it):
Step 1: Phosphatidate => CDP-diacylglycerol. CTP + Phosphatidate <=> Diphosphate + CDP-diacylglycerol (R01799, EC 2.7.7.41). Catalysed by phosphatidate cytidylyltransferase: 100784805, 100794043, 100802781, 100805363, 100809100, 100814316.
Step 2: CDP-diacylglycerol => Phosphatidylserine. Reaction R01800. No gene is listed for this step.
Step 3: Phosphatidylserine => Phosphatidylethanolamine. Phosphatidylserine <=> Phosphatidylethanolamine + CO2 (R02055, EC 4.1.1.65). Catalysed by phosphatidylserine decarboxylase: 100794517, 100811372, 100815381.

Further reactions:
Phosphatidyl-N-methylethanolamine => Phosphatidyl-N-dimethylethanolamine. S-Adenosyl-L-methionine + Phosphatidyl-N-methylethanolamine <=> S-Adenosyl-L-homocysteine + Phosphatidyl-N-dimethylethanolamine (R03424, EC 2.1.1.71). Catalysed by phosphatidyl-N-methylethanolamine N-methyltransferase: PLMT (100301902), 100527804.
Phosphatidyl-N-dimethylethanolamine => Phosphatidylcholine. S-Adenosyl-L-methionine + Phosphatidyl-N-dimethylethanolamine <=> S-Adenosyl-L-homocysteine + Phosphatidylcholine (R01320, EC 2.1.1.71). Catalysed by phosphatidyl-N-methylethanolamine N-methyltransferase: PLMT, 100527804.
Phosphatidylcholine => Phosphatidate. Phosphatidylcholine + H2O <=> Phosphatidate + Choline (R01310, EC 3.1.4.4). Catalysed by phospholipase D1/2: 100779740, 100780514, 100782187, 100784434, 100786241, 100786410, 100789235, 100789389, 100791059, 100791688, 100794115, 100794849, 100795859, PLDZ (100796914), 100801286, 100801787, 100805294, 100807431, 100810824, 100812642, 100814486; phospholipase D3/4: 100778897, 100815396.
Phosphatidate => 1,2-Diacyl-sn-glycerol. Phosphatidate + H2O <=> 1,2-Diacyl-sn-glycerol + Orthophosphate (R02239, EC 3.1.3.4). Catalysed by phosphatidate phosphatase LPIN: 100780784, 100785499, 100795884, 100798304, 100811824; diacylglycerol diphosphate phosphatase / phosphatidate phosphatase: 100775414, 100782531, 100784929, 100785459, 100800585, 100805924, 100809820, 100819064.
1,2-Diacyl-sn-glycerol => Phosphatidate. ATP + 1,2-Diacyl-sn-glycerol <=> ADP + Phosphatidate (R02240, EC 2.7.1.107). Catalysed by diacylglycerol kinase (ATP): DGK11 (100794891), DGK6 (100794923), DGK2 (100797649), DGK9 (100801004), DGK12 (100802426), DGK10 (100808353), DGK5 (100811505), DGK7 (100811680), DGK3 (100813809), DGK8 (100816144), DGK4 (100817198).
Phosphatidylcholine => Choline phosphate + 1,2-Diacyl-sn-glycerol. Phosphatidylcholine + H2O <=> 1,2-Diacyl-sn-glycerol + Choline phosphate (R01312, EC 3.1.4.3). Catalysed by phospholipase C: 100778146, 100781490, 100786332, 100789421, 100796378, 100805391, 100813744, 100816313.
Phosphatidylcholine => 1-Acyl-sn-glycero-3-phosphocholine. Phosphatidylcholine + H2O <=> 1-Acyl-sn-glycero-3-phosphocholine + Fatty acid (R01315, EC 3.1.1.4). Catalysed by secretory phospholipase A2: 100500260, 100787294, 100797904; TAG lipase / steryl ester hydrolase / phospholipase A2 / LPA acyltransferase: SDP1-4 (100791261), SDP1 (100807526), SDP1-3 (100816093), SDP1-1 (100817268).
1-Acyl-sn-glycero-3-phosphocholine => Phosphatidylcholine. Acyl-CoA + 1-Acyl-sn-glycero-3-phosphocholine <=> CoA + Phosphatidylcholine (R01318, EC 2.3.1.23). Catalysed by lysophosphatidylcholine acyltransferase / lyso-PAF acetyltransferase: 100775331, 100815908, 100818109, 100820536; lysophospholipid acyltransferase: 100778962, 100790429.
Phosphatidylcholine => 2-Acyl-sn-glycero-3-phosphocholine. Phosphatidylcholine + H2O <=> 2-Acyl-sn-glycero-3-phosphocholine + Fatty acid (R01316, EC 3.1.1.32). Catalysed by phospholipase A1: 100800549, 100801635, 100816744, 100817287, 100817820, 106798329; phospholipase A1: 100777083, 100795022, 100797043.
sn-Glycero-3-phosphocholine => sn-Glycerol 3-phosphate + Choline. sn-Glycero-3-phosphocholine + H2O <=> Choline + sn-Glycerol 3-phosphate (R01030, EC 3.1.4.46). Catalysed by glycerophosphoryl diester phosphodiesterase: 100778145, 100800181; glycerophosphodiester phosphodiesterase: 100781085, 100807698.
sn-Glycerol 3-phosphate <=> Glycerone phosphate. sn-Glycerol 3-phosphate + NAD+ <=> Glycerone phosphate + NADH + H+ (R00842, EC 1.1.1.8). Catalysed by glycerol-3-phosphate dehydrogenase (NAD+): 100775580, 100781512, 100794592, 100796897, 100797552, 100798509, 100803079, 100807558, 100810871.
1-Acyl-sn-glycerol 3-phosphate => Phosphatidate. Phosphatidate + CoA <=> 1-Acyl-sn-glycerol 3-phosphate + Acyl-CoA (R02241, EC 2.3.1.51). Catalysed by 1-acyl-sn-glycerol-3-phosphate acyltransferase: 100791297, 100815600; lysocardiolipin and lysophospholipid acyltransferase: 100784146, 100804865, 100808657, 100814885; lysophospholipid acyltransferase: 100778962, 100790429; lysophosphatidic acid acyltransferase / lysophosphatidylinositol acyltransferase: 100792858, 100805704, 100812696, 100814107, 100817230; TAG lipase / steryl ester hydrolase / phospholipase A2 / LPA acyltransferase: SDP1-4, SDP1, SDP1-3, SDP1-1.
sn-Glycerol 3-phosphate <=> Glycerone phosphate. sn-Glycerol 3-phosphate + FAD <=> Glycerone phosphate + FADH2 (R00848, EC 1.1.5.3). Catalysed by glycerol-3-phosphate dehydrogenase: 100778131, 100796146, SDP6 (100808564).
sn-Glycerol 3-phosphate => 1-Acyl-sn-glycerol 3-phosphate. sn-Glycerol 3-phosphate + Acyl-CoA <=> 1-Acyl-sn-glycerol 3-phosphate + CoA (R00851, EC 2.3.1.15). Catalysed by glycerol-3-phosphate O-acyltransferase: 100789434, 100800190; glycerol-3-phosphate O-acyltransferase 3/4: 100794544, 100795690, 100814759; glycerol-3-phosphate acyltransferase: 100776240, 100776695, 100777014, 100781133, 100783292, 100786742, 100788698, 100791760, 100794137, 100795122, 100795639, 100796162, 100801388, 100802208, 100803875, 100808027, 100808918, 100809548, 100809733, 100810787, 100817242.
CDP-glycerol => sn-Glycerol 3-phosphate. CDP-glycerol + H2O <=> CMP + sn-Glycerol 3-phosphate (R00855, EC 3.6.1.16). Catalysed by manganese-dependent ADP-ribose/CDP-alcohol diphosphatase: 100780293, 100792911, 100808714, 100815255.
Acyl-CoA + sn-Glycerol 3-phosphate => 2-Acyl-sn-glycerol 3-phosphate. sn-Glycerol 3-phosphate + Acyl-CoA <=> 2-Acyl-sn-glycerol 3-phosphate + CoA (R06872, EC 2.3.1.198). Catalysed by glycerol-3-phosphate acyltransferase: 100776240, 100776695, 100777014, 100781133, 100783292, 100786742, 100788698, 100791760, 100794137, 100795122, 100795639, 100796162, 100801388, 100802208, 100803875, 100808027, 100808918, 100809548, 100809733, 100810787, 100817242.
Phosphatidylserine => 2-Acyl-sn-glycero-3-phosphoserine. Phosphatidylserine + H2O <=> 2-Acyl-sn-glycero-3-phosphoserine + Fatty acid (R04034, EC 3.1.1.32). Catalysed by phospholipase A1: 100800549, 100801635, 100816744, 100817287, 100817820, 106798329; phospholipase A1: 100777083, 100795022, 100797043.
2-Acyl-sn-glycero-3-phosphocholine => sn-Glycero-3-phosphocholine. 2-Acyl-sn-glycero-3-phosphocholine + H2O <=> sn-Glycero-3-phosphocholine + Fatty acid (R02747, EC 3.1.1.5). Catalysed by lysophospholipase II: 100781212, 100782153, 100791683, 100796190, 100798395, 100799769, 100811642, 100816153.
Phosphatidylethanolamine => Phosphatidate. Phosphatidylethanolamine + H2O <=> Ethanolamine + Phosphatidate (R02051, EC 3.1.4.4). Catalysed by phospholipase D1/2: 100779740, 100780514, 100782187, 100784434, 100786241, 100786410, 100789235, 100789389, 100791059, 100791688, 100794115, 100794849, 100795859, PLDZ, 100801286, 100801787, 100805294, 100807431, 100810824, 100812642, 100814486; phospholipase D3/4: 100778897, 100815396.
Phosphatidylethanolamine => Ethanolamine phosphate + 1,2-Diacyl-sn-glycerol. Phosphatidylethanolamine + H2O <=> 1,2-Diacyl-sn-glycerol + Ethanolamine phosphate (R02052, EC 3.1.4.3, 3.1.4.62). Catalysed by phospholipase C: 100778146, 100781490, 100786332, 100789421, 100796378, 100805391, 100813744, 100816313; ceramide phosphoethanolamine synthase / phosphatidylethanolamine phospholipase C: 100814250, 100815011.
Ethanolamine phosphate => N-Methylethanolamine phosphate. S-Adenosyl-L-methionine + Ethanolamine phosphate <=> S-Adenosyl-L-homocysteine + N-Methylethanolamine phosphate (R02037, EC 2.1.1.103). Catalysed by phosphoethanolamine N-methyltransferase: 100808891, 100818466, 100820554.
N-Methylethanolamine phosphate => Phosphodimethylethanolamine. S-Adenosyl-L-methionine + N-Methylethanolamine phosphate <=> S-Adenosyl-L-homocysteine + Phosphodimethylethanolamine (R06868, EC 2.1.1.103). Catalysed by phosphoethanolamine N-methyltransferase: 100808891, 100818466, 100820554.
Phosphodimethylethanolamine => Choline phosphate. S-Adenosyl-L-methionine + Phosphodimethylethanolamine <=> S-Adenosyl-L-homocysteine + Choline phosphate (R06869, EC 2.1.1.103). Catalysed by phosphoethanolamine N-methyltransferase: 100808891, 100818466, 100820554.
Phosphatidylethanolamine => 1-Acyl-sn-glycero-3-phosphoethanolamine. Phosphatidylethanolamine + H2O <=> 1-Acyl-sn-glycero-3-phosphoethanolamine + Fatty acid (R02053, EC 3.1.1.4). Catalysed by secretory phospholipase A2: 100500260, 100787294, 100797904; TAG lipase / steryl ester hydrolase / phospholipase A2 / LPA acyltransferase: SDP1-4, SDP1, SDP1-3, SDP1-1.
sn-Glycero-3-phosphoethanolamine => Ethanolamine + sn-Glycerol 3-phosphate. sn-Glycero-3-phosphoethanolamine + H2O <=> Ethanolamine + sn-Glycerol 3-phosphate (R01470, EC 3.1.4.46). Catalysed by glycerophosphoryl diester phosphodiesterase: 100778145, 100800181; glycerophosphodiester phosphodiesterase: 100781085, 100807698.
1-Acyl-sn-glycero-3-phosphoethanolamine => Phosphatidylethanolamine. Phosphatidylethanolamine + CoA <=> 1-Acyl-sn-glycero-3-phosphoethanolamine + Acyl-CoA (R04480, EC 2.3.1.23). Catalysed by lysophospholipid acyltransferase: 100778962, 100790429.
Phosphatidylethanolamine => 2-Acyl-sn-glycero-3-phosphoethanolamine. Phosphatidylethanolamine + H2O <=> 2-Acyl-sn-glycero-3-phosphoethanolamine + Fatty acid (R02054, EC 3.1.1.32). Catalysed by phospholipase A1: 100800549, 100801635, 100816744, 100817287, 100817820, 106798329; phospholipase A1: 100777083, 100795022, 100797043.
2-Acyl-sn-glycero-3-phosphoethanolamine => sn-Glycero-3-phosphoethanolamine. 2-Acyl-sn-glycero-3-phosphoethanolamine + H2O <=> Fatty acid + sn-Glycero-3-phosphoethanolamine (R03417, EC 3.1.1.5). Catalysed by lysophospholipase II: 100781212, 100782153, 100791683, 100796190, 100798395, 100799769, 100811642, 100816153.
Phosphatidylethanolamine => Phosphatidylserine. Phosphatidylethanolamine + L-Serine <=> Phosphatidylserine + Ethanolamine (R07376, EC 2.7.8.29). Catalysed by phosphatidylserine synthase 2: 100787048, 100802199.
CDP-diacylglycerol => Phosphatidylglycerophosphate. CDP-diacylglycerol + sn-Glycerol 3-phosphate <=> CMP + Phosphatidylglycerophosphate (R01801, EC 2.7.8.5). Catalysed by CDP-diacylglycerol---glycerol-3-phosphate 3-phosphatidyltransferase: 100779345, 100784881.
Phosphatidylglycerophosphate => Phosphatidylglycerol. Phosphatidylglycerophosphate + H2O <=> Phosphatidylglycerol + Orthophosphate (R02029, EC 3.1.3.27). Catalysed by phosphatidylglycerophosphatase: 100820364.
Phosphatidylglycerol => 1,2-Diacyl-sn-glycerol + 1,2-Diacyl-sn-glycerol. Phosphatidylglycerol + H2O <=> 1,2-Diacyl-sn-glycerol + sn-Glycerol 3-phosphate (R02027, EC 3.1.4.3). Catalysed by phospholipase C: 100778146, 100781490, 100786332, 100789421, 100796378, 100805391, 100813744, 100816313.
CDP-diacylglycerol + Phosphatidylglycerol => Cardiolipin. Phosphatidylglycerol + CDP-diacylglycerol <=> Cardiolipin + CMP (R02030, EC 2.7.8.41). Catalysed by cardiolipin synthase (CMP-forming): 100813678.
Monolysocardiolipin => Cardiolipin. Acyl-CoA + Monolysocardiolipin <=> CoA + Cardiolipin (R09037, EC 2.3.1.-). Catalysed by lysocardiolipin and lysophospholipid acyltransferase: 100784146, 100804865, 100808657, 100814885.
CDP-diacylglycerol => 1-Phosphatidyl-D-myo-inositol. CDP-diacylglycerol + myo-Inositol <=> CMP + 1-Phosphatidyl-D-myo-inositol (R01802, EC 2.7.8.11). Catalysed by CDP-diacylglycerol--inositol 3-phosphatidyltransferase: 100797963, 100798168.
1-Acylglycerophosphoinositol => 1-Phosphatidyl-D-myo-inositol. Acyl-CoA + 1-Acylglycerophosphoinositol <=> CoA + 1-Phosphatidyl-D-myo-inositol (R09034, EC 2.3.1.-). Catalysed by lysocardiolipin and lysophospholipid acyltransferase: 100784146, 100804865, 100808657, 100814885; lysophospholipid acyltransferase: 100778962, 100790429; lysophosphatidic acid acyltransferase / lysophosphatidylinositol acyltransferase: 100792858, 100805704, 100812696, 100814107, 100817230.
1-Acyl-sn-glycero-3-phosphoserine => Phosphatidylserine. Acyl-CoA + 1-Acyl-sn-glycero-3-phosphoserine <=> CoA + Phosphatidylserine (R09035, EC 2.3.1.-). Catalysed by lysophospholipid acyltransferase: 100778962, 100790429.
1-Acyl-sn-glycero-3-phosphoglycerol => Phosphatidylglycerol. Acyl-CoA + 1-Acyl-sn-glycero-3-phosphoglycerol <=> CoA + Phosphatidylglycerol (R09036, EC 2.3.1.-). Catalysed by lysophosphatidylcholine acyltransferase / lyso-PAF acetyltransferase: 100775331, 100815908, 100818109, 100820536; lysocardiolipin and lysophospholipid acyltransferase: 100784146, 100804865, 100808657, 100814885; lysophospholipid acyltransferase: 100778962, 100790429.

The pathway described above: Glycerophospholipid metabolism - Glycine max (soybean)
KEGG pathway gmx00564
Class: Metabolism > Lipid metabolism

Modules complete in this genome:
Phosphatidylethanolamine (PE) biosynthesis, ethanolamine => PE (M00092)
